Histidine metabolism - Nonomuraea fuscirosea
KEGG pathway nfs00340
Organism: Nonomuraea fuscirosea (Prokaryotes > Bacteria > Actinomycetota > Nonomuraea)
Derived from the reference map by orthology, which does not show that the pathway is active here.
Class: Metabolism > Amino acid metabolism

[Histidine biosynthesis, PRPP => histidine (module M00026, complete in this genome)]
1) 5-Phospho-alpha-D-ribose 1-diphosphate <=> 1-(5-Phospho-D-ribosyl)-ATP. 1-(5-Phospho-D-ribosyl)-ATP + Diphosphate <=> ATP + 5-Phospho-alpha-D-ribose 1-diphosphate (R01071, EC 2.4.2.17). Catalysed by ATP phosphoribosyltransferase: hisG (OIE67_12590).
2) 1-(5-Phospho-D-ribosyl)-ATP => Phosphoribosyl-AMP. 1-(5-Phospho-D-ribosyl)-ATP + H2O <=> Phosphoribosyl-AMP + Diphosphate (R04035, EC 3.6.1.31). Catalysed by phosphoribosyl-ATP pyrophosphohydrolase: OIE67_12585.
3) Phosphoribosyl-AMP => 5-(5-Phospho-D-ribosylaminoformimino)-1-(5-phosphoribosyl)-imidazole-4-carboxamide. Phosphoribosyl-AMP + H2O <=> 5-(5-Phospho-D-ribosylaminoformimino)-1-(5-phosphoribosyl)-imidazole-4-carboxamide (R04037, EC 3.5.4.19). Catalysed by phosphoribosyl-AMP cyclohydrolase: hisI (OIE67_27930).
4) 5-(5-Phospho-D-ribosylaminoformimino)-1-(5-phosphoribosyl)-imidazole-4-carboxamide <=> N-(5'-Phospho-D-1'-ribulosylformimino)-5-amino-1-(5''-phospho-D-ribosyl)-4-imidazolecarboxamide (R04640, EC 5.3.1.16). Catalysed by phosphoribosyl isomerase A: priA (OIE67_27985).
5) N-(5'-Phospho-D-1'-ribulosylformimino)-5-amino-1-(5''-phospho-D-ribosyl)-4-imidazolecarboxamide => D-erythro-1-(Imidazol-4-yl)glycerol 3-phosphate. N-(5'-Phospho-D-1'-ribulosylformimino)-5-amino-1-(5''-phospho-D-ribosyl)-4-imidazolecarboxamide + L-Glutamine <=> D-erythro-1-(Imidazol-4-yl)glycerol 3-phosphate + 1-(5'-Phosphoribosyl)-5-amino-4-imidazolecarboxamide + L-Glutamate (R04558, EC 4.3.2.10). Catalysed by imidazole glycerol-phosphate synthase subunit HisF: hisF (OIE67_27975); imidazole glycerol-phosphate synthase subunit HisH: hisH (OIE67_27995).
6) D-erythro-1-(Imidazol-4-yl)glycerol 3-phosphate => 3-(Imidazol-4-yl)-2-oxopropyl phosphate. D-erythro-1-(Imidazol-4-yl)glycerol 3-phosphate <=> 3-(Imidazol-4-yl)-2-oxopropyl phosphate + H2O (R03457, EC 4.2.1.19). Catalysed by imidazoleglycerol-phosphate dehydratase: hisB (OIE67_28005).
7) 3-(Imidazol-4-yl)-2-oxopropyl phosphate <=> L-Histidinol phosphate. L-Histidinol phosphate + 2-Oxoglutarate <=> 3-(Imidazol-4-yl)-2-oxopropyl phosphate + L-Glutamate (R03243, EC 2.6.1.9). Catalysed by histidinol-phosphate aminotransferase: OIE67_28010, hisC (OIE67_48975).
8) L-Histidinol phosphate => L-Histidinol. L-Histidinol phosphate + H2O <=> L-Histidinol + Orthophosphate (R03013, EC 3.1.3.15). Catalysed by histidinol-phosphatase: hisN (OIE67_00080).
9) L-Histidinol => L-Histidinal. L-Histidinol + NAD+ <=> L-Histidinal + NADH + H+ (R03012, EC 1.1.1.23). Catalysed by histidinol dehydrogenase: hisD (OIE67_28015).
10) L-Histidinal => L-Histidine. L-Histidinal + H2O + NAD+ <=> L-Histidine + NADH + H+ (R01163, EC 1.1.1.23). Catalysed by histidinol dehydrogenase: hisD.

[Ergothioneine biosynthesis, bacteria, histidine => ergothioneine (module M01062, complete in this genome)]
1) L-Glutamate + L-Cysteine => gamma-L-Glutamyl-L-cysteine. ATP + L-Glutamate + L-Cysteine <=> ADP + Orthophosphate + gamma-L-Glutamyl-L-cysteine (R00894, EC 6.3.2.2). Catalysed by glutamate---cysteine ligase: egtA (OIE67_32540).
2) New starting compound: L-Histidine => Hercynine. L-Histidine + 3 S-Adenosyl-L-methionine + H+ <=> Hercynine + 3 S-Adenosyl-L-homocysteine (R01169, EC 2.1.1.44). Catalysed by L-histidine Nalpha-methyltransferase: egtD (OIE67_32525).
3) gamma-L-Glutamyl-L-cysteine + Hercynine => gamma-L-Glutamyl-S-(hercyn-2-yl)-L-cysteine S-oxide. Hercynine + gamma-L-Glutamyl-L-cysteine + Oxygen <=> gamma-L-Glutamyl-S-(hercyn-2-yl)-L-cysteine S-oxide + H2O (R11013, EC 1.14.99.50). Catalysed by gamma-glutamyl hercynylcysteine S-oxide synthase: egtB (OIE67_32535).
4) gamma-L-Glutamyl-S-(hercyn-2-yl)-L-cysteine S-oxide => S-(Hercyn-2-yl)-L-cysteine S-oxide. gamma-L-Glutamyl-S-(hercyn-2-yl)-L-cysteine S-oxide + H2O <=> S-(Hercyn-2-yl)-L-cysteine S-oxide + L-Glutamate (R11021, EC 3.5.1.118). Catalysed by gamma-glutamyl hercynylcysteine S-oxide hydrolase: egtC (OIE67_32530).
5) S-(Hercyn-2-yl)-L-cysteine S-oxide => Ergothioneine. S-(Hercyn-2-yl)-L-cysteine S-oxide + Reduced acceptor <=> Ergothioneine + Pyruvate + Ammonia + Acceptor (R11023, EC 4.4.1.36). Catalysed by hercynylcysteine S-oxide lyase: egtE (OIE67_32520).

[Histidine degradation, histidine => N-formiminoglutamate => glutamate (module M00045, partly present)]
1) L-Histidine => Urocanate. L-Histidine <=> Urocanate + Ammonia (R01168, EC 4.3.1.3). Catalysed by histidine ammonia-lyase: OIE67_01680, hutH (OIE67_11210), OIE67_32170.
2) Urocanate => 4-Imidazolone-5-propanoate. 4-Imidazolone-5-propanoate <=> Urocanate + H2O (R02914, EC 4.2.1.49). Catalysed by urocanate hydratase: OIE67_22585.
3) 4-Imidazolone-5-propanoate => N-Formimino-L-glutamate. 4-Imidazolone-5-propanoate + H2O <=> N-Formimino-L-glutamate (R02288, EC 3.5.2.7). Catalysed by imidazolonepropionase: hutI (OIE67_35055), hutI (OIE67_37340).
4) N-Formimino-L-glutamate => N-Formyl-L-glutamate. Reaction R02286. No gene is listed for this step.
5) N-Formyl-L-glutamate => L-Glutamate. Reaction R00525. No gene is listed for this step.

[Further reactions]
- Imidazole-4-acetaldehyde => Imidazole-4-acetate. Imidazole-4-acetaldehyde + NAD+ + H2O <=> Imidazole-4-acetate + NADH + H+ (R04065, EC 1.2.1.3). Catalysed by aldehyde dehydrogenase (NAD+): OIE67_01535, OIE67_04545, OIE67_05400, OIE67_17745, OIE67_20795, OIE67_43795, OIE67_51195.

[Modules complete in this genome]
- Histidine biosynthesis, PRPP => histidine (M00026)
- Ergothioneine biosynthesis, bacteria, histidine => ergothioneine (M01062)
